A KEGG organism pathway
Organism: Thermosipho sp. 1070 (Prokaryotes > Bacteria > Thermotogota > Thermosipho)
Derived from the reference map by orthology, which does not show that the pathway is active here.

Reaction sequence 1 (genes listed for only part of it):
(1) D-Glyceraldehyde 3-phosphate + Pyruvate <=> 1-Deoxy-D-xylulose 5-phosphate. Pyruvate + D-Glyceraldehyde 3-phosphate <=> 1-Deoxy-D-xylulose 5-phosphate + CO2 (R05636, EC 2.2.1.7). Catalysed by 1-deoxy-D-xylulose-5-phosphate synthase: Y592_02390.
(2) 1-Deoxy-D-xylulose 5-phosphate => 2-C-Methyl-D-erythritol 4-phosphate. 2-C-Methyl-D-erythritol 4-phosphate + NADP+ <=> 1-Deoxy-D-xylulose 5-phosphate + NADPH + H+ (R05688, EC 1.1.1.267). Catalysed by 1-deoxy-D-xylulose-5-phosphate reductoisomerase: Y592_01320.
(3) 2-C-Methyl-D-erythritol 4-phosphate => 4-(Cytidine 5'-diphospho)-2-C-methyl-D-erythritol. Reaction R05633. No gene is listed for this step.
(4) 4-(Cytidine 5'-diphospho)-2-C-methyl-D-erythritol => 2-Phospho-4-(cytidine 5'-diphospho)-2-C-methyl-D-erythritol. 4-(Cytidine 5'-diphospho)-2-C-methyl-D-erythritol + ATP <=> 2-Phospho-4-(cytidine 5'-diphospho)-2-C-methyl-D-erythritol + ADP (R05634, EC 2.7.1.148). Catalysed by 4-diphosphocytidyl-2-C-methyl-D-erythritol kinase: Y592_02710.
(5) 2-Phospho-4-(cytidine 5'-diphospho)-2-C-methyl-D-erythritol => 2-C-Methyl-D-erythritol 2,4-cyclodiphosphate. 2-Phospho-4-(cytidine 5'-diphospho)-2-C-methyl-D-erythritol <=> 2-C-Methyl-D-erythritol 2,4-cyclodiphosphate + CMP (R05637, EC 4.6.1.12). Catalysed by 2-C-methyl-D-erythritol 2,4-cyclodiphosphate synthase: Y592_02325.
(6) 2-C-Methyl-D-erythritol 2,4-cyclodiphosphate => 1-Hydroxy-2-methyl-2-butenyl 4-diphosphate. 2-C-Methyl-D-erythritol 2,4-cyclodiphosphate + 2 Reduced ferredoxin <=> 1-Hydroxy-2-methyl-2-butenyl 4-diphosphate + H2O + 2 Oxidized ferredoxin (R08689, EC 1.17.7.1). Catalysed by (E)-4-hydroxy-3-methylbut-2-enyl-diphosphate synthase: Y592_02445. Alternatively: 1-Hydroxy-2-methyl-2-butenyl 4-diphosphate + H2O + Oxidized flavodoxin <=> 2-C-Methyl-D-erythritol 2,4-cyclodiphosphate + Reduced flavodoxin (R10859, EC 1.17.7.3). Catalysed by (E)-4-hydroxy-3-methylbut-2-enyl-diphosphate synthase: Y592_02445.
(7) 1-Hydroxy-2-methyl-2-butenyl 4-diphosphate => Isopentenyl diphosphate. Reaction R05884. No gene is listed for this step.
(8) Isopentenyl diphosphate <=> Dimethylallyl diphosphate. Reaction R01123. No gene is listed for this step.

Reaction sequence 2:
(1) Dimethylallyl diphosphate + Isopentenyl diphosphate => Geranyl diphosphate. Dimethylallyl diphosphate + Isopentenyl diphosphate <=> Diphosphate + Geranyl diphosphate (R01658, EC 2.5.1.1). Catalysed by geranylgeranyl diphosphate synthase, type I: Y592_07645.
(2) Geranyl diphosphate + Isopentenyl diphosphate => trans,trans-Farnesyl diphosphate. Geranyl diphosphate + Isopentenyl diphosphate <=> Diphosphate + trans,trans-Farnesyl diphosphate (R02003, EC 2.5.1.10). Catalysed by geranylgeranyl diphosphate synthase, type I: Y592_07645.
(3) trans,trans-Farnesyl diphosphate + Isopentenyl diphosphate => Geranylgeranyl diphosphate. trans,trans-Farnesyl diphosphate + Isopentenyl diphosphate <=> Diphosphate + Geranylgeranyl diphosphate (R02061, EC 2.5.1.29). Catalysed by geranylgeranyl diphosphate synthase, type I: Y592_07645.

Further reactions:
  Acetyl-CoA <=> Acetoacetyl-CoA. 2 Acetyl-CoA <=> CoA + Acetoacetyl-CoA (R00238, EC 2.3.1.9). Catalysed by acetyl-CoA C-acetyltransferase: Y592_06575.
  trans,trans-Farnesyl diphosphate => di-trans,poly-cis-Undecaprenyl diphosphate. trans,trans-Farnesyl diphosphate + 8 Isopentenyl diphosphate <=> di-trans,poly-cis-Undecaprenyl diphosphate + 8 Diphosphate (R06447, EC 2.5.1.31). Catalysed by undecaprenyl diphosphate synthase: Y592_07245.
  S-Farnesyl protein => Protein C-terminal S-farnesyl-L-cysteine. S-Farnesyl protein + H2O <=> Protein C-terminal S-farnesyl-L-cysteine + Peptide (R09845, EC 3.4.24.84). Catalysed by STE24 endopeptidase: Y592_04345.

The pathway described above: Terpenoid backbone biosynthesis - Thermosipho sp. 1070
KEGG pathway ther00900
Class: Metabolism > Metabolism of terpenoids and polyketides

Terpenoids, also known as isoprenoids, are a large class of natural products consisting of isoprene (C5) units. There are two biosynthetic pathways, the mevalonate pathway and the non-mevalonate pathway or the MEP/DOXP pathway, for the terpenoid building blocks: isopentenyl diphosphate (IPP) and dimethylallyl diphosphate (DMAPP). The action of prenyltransferases then generates higher-order building blocks: geranyl diphosphate (GPP), farsenyl diphosphate (FPP), and geranylgeranyl diphosphate (GGPP), which are the precursors of monoterpenoids (C10), sesquiterpenoids (C15), and diterpenoids (C20), respectively. Condensation of these building blocks gives rise to the precursors of sterols (C30) and carotenoids (C40). The MEP/DOXP pathway is absent in higher animals and fungi, but in green plants the MEP/DOXP and mevalonate pathways co-exist in separate cellular compartments. The MEP/DOXP pathway, operating in the plastids, is responsible for the formation of essential oil monoterpenes and linalyl acetate, some sesquiterpenes, diterpenes, and carotenoids and phytol. The mevalonate pathway, operating in the cytosol, gives rise to triterpenes, sterols, and most sesquiterpenes.
